MapMan bin: Coenzyme metabolism > iron-sulfur cluster assembly machinery > mitochondrial ISC system > assembly phase > adrenodoxin oxidoreductase
Species: Triticum dicoccoides
Database: MapMan bin assignment (PLAZA 5.0)
Identifier: 7.11.2.1.6
Parent bin: Coenzyme metabolism > iron-sulfur cluster assembly machinery > mitochondrial ISC system > assembly phase

Genes assigned to this bin (2):
- LOC119267402 (NADPH:adrenodoxin oxidoreductase, mitochondrial-like)
- LOC119275292 (NADPH:adrenodoxin oxidoreductase, mitochondrial-like)
